Pathway: SNARE interactions in vesicular transport - Torulaspora delbrueckii
KEGG pathway tdl04130
Organism: Torulaspora delbrueckii (Eukaryotes > Fungi > Ascomycetes > Saccharomycetes)
Projected from a reference pathway through KEGG orthologs, so not all of it need apply to this organism.
Class: Genetic Information Processing > Folding, sorting and degradation

Interactions and regulation (reference wiring, genes placed by orthology)
* TDEL0H03840 activates TDEL0A06710.
* TDEL0H03840 activates the complex of TDEL0D02430 + TDEL0A04600 + TDEL0A07010.
* TDEL0D01150 activates the complex of TDEL0A07010 + TDEL0H03580/TDEL0D05930 + TDEL0F01300.
* TDEL0A02800 activates the complex of TDEL0D01150 + TDEL0G01800 + TDEL0A01950.
* TDEL0H02980 activates the complex of TDEL0G04080 + TDEL0C00290 + TDEL0A01950.
* TDEL0G04080 activates the complex of TDEL0D05410 + TDEL0B03900 + TDEL0B02440.

Genes
* TDEL0A06710 (TDEL_0A06710): hypothetical protein [K08486]
* TDEL0F01300 (TDEL_0F01300): hypothetical protein [K21155]
* TDEL0D02430 (TDEL_0D02430): hypothetical protein [K08489]
* TDEL0A01950 (TDEL_0A01950): hypothetical protein [K08490]
* TDEL0B02440 (TDEL_0B02440): hypothetical protein [K08492]
* TDEL0A07010 (TDEL_0A07010): hypothetical protein [K08493]
* TDEL0G01800 (TDEL_0G01800): hypothetical protein [K08495]
* TDEL0C00290 (TDEL_0C00290): hypothetical protein [K08496]
* TDEL0D05410 (TDEL_0D05410): hypothetical protein [K08497]
* TDEL0A04600 (TDEL_0A04600): hypothetical protein [K08499]
* TDEL0H03580 (TDEL_0H03580): hypothetical protein [K08501]
* TDEL0D05930 (TDEL_0D05930): hypothetical protein [K08502]
* TDEL0H02980 (TDEL_0H02980): hypothetical protein [K08504]
* TDEL0A02800 (TDEL_0A02800): hypothetical protein [K08505]
* TDEL0B03900 (TDEL_0B03900): hypothetical protein [K08507]
* TDEL0H03840 (TDEL_0H03840): hypothetical protein [K08513]
* TDEL0D01150 (TDEL_0D01150): hypothetical protein [K08516]
* TDEL0G04080 (TDEL_0G04080): hypothetical protein [K08517]
